D-ribose degradation in Kaistia soli DSM 19436

Class: Carbohydrate metabolism. Proteins placed by automatic annotation (unreviewed entries).

Sub-pathway: D-ribose 5-phosphate from beta-D-ribopyranose
Step 2 of 2: ribokinase (EC 2.7.1.15). Genes: rbsK (SAMN02745157_2239, A0A1M5C6X1), rbsK (SAMN02745157_3753, A0A1M5I574)
  D-ribose + ATP = D-ribose 5-phosphate + ADP + H(+) [RHEA:13697]

Not placed at a step:
Member: deoxyribokinase (EC 2.7.1.229). Genes: deoK (SAMN02745157_3943, A0A1M5IMX3)
  2-deoxy-D-ribose + ATP = 2-deoxy-D-ribose 5-phosphate + ADP + H(+) [RHEA:30871]
